Organism: Prasinoderma coloniale
Source: MapMan bin assignment (PLAZA 5.0)

Subgroup 1 (2):
PRCOL_00000780 PRCOL_00005596

Subgroup 2 (1):
PRCOL_00000890

Subgroup 3 (1):
PRCOL_00006873

Subgroup 4 (1):
PRCOL_00002135

3,5-bisphosphate scaffold protein (1):
PRCOL_00002290

MapMan bin: Multi-process regulation > phosphatidylinositol and inositol phosphate system > biosynthesis > phosphatidylinositol kinase activities
Identifier: 27.5.1.4
Parent bin: Multi-process regulation > phosphatidylinositol and inositol phosphate system > biosynthesis
Child terms with annotated genes: Multi-process regulation > phosphatidylinositol and inositol phosphate system > biosynthesis > phosphatidylinositol kinase activities > phosphatidylinositol 3-kinase (VPS34) (2); Multi-process regulation > phosphatidylinositol and inositol phosphate system > biosynthesis > phosphatidylinositol kinase activities > phosphatidylinositol 4-kinase activities (1); Multi-process regulation > phosphatidylinositol and inositol phosphate system > biosynthesis > phosphatidylinositol kinase activities > phosphatidylinositol 4-phosphate 5-kinase (PIP5K) (1); Multi-process regulation > phosphatidylinositol and inositol phosphate system > biosynthesis > phosphatidylinositol kinase activities > phosphatidylinositol 3-phosphate 5-kinase (FAB1) (1); Multi-process regulation > phosphatidylinositol and inositol phosphate system > biosynthesis > phosphatidylinositol kinase activities > phosphatidylinositol 3,5-bisphosphate biosynthesis scaffold protein (VAC14) (1)
